AMP biosynthesis via salvage pathway in Promethearchaeum syntrophicum

Class: Purine metabolism. Proteins placed by automatic annotation (unreviewed entries).

Sub-pathway: AMP from ADP
Step 1 of 1: adenylate kinase (EC 2.7.4.3). Genes: adk (DSAG12_03669, A0A5B9DFM5)
  AMP + ATP = 2 ADP [RHEA:12973]
